Clusters of the STRING functional association network
Organism: Dictyostelium purpureum

Protein ufmylation, and Regulation of cyclin-dependent protein kinase activity: F0ZGY0_DICPU, F0ZH42_DICPU, F0ZI31_DICPU, F0ZPA9_DICPU, F0ZPW9_DICPU, F0ZSC5_DICPU, F0ZZ72_DICPU
Vacuolar protein sorting-associated protein 13, and BEACH domain: F0ZG04_DICPU, F0ZGK7_DICPU, F0ZH92_DICPU, F0ZRG8_DICPU, F0ZUG0_DICPU, F0ZV35_DICPU, F0ZW43_DICPU, F0ZWU6_DICPU, F0ZZH6_DICPU, F1A370_DICPU
SHR-binding domain of vacuolar-sorting associated protein 13, and Inositol 5-phosphatase: F0ZG04_DICPU, F0ZGK7_DICPU, F0ZRG8_DICPU, F0ZV35_DICPU, F0ZZH6_DICPU
Synthesis of PIPs at the plasma membrane, and Synthesis of PIPs at the Golgi membrane: F0Z7E7_DICPU, F0Z8E7_DICPU, F0Z8X8_DICPU, F0Z941_DICPU, F0ZAF9_DICPU, F0ZAX6_DICPU, F0ZBZ5_DICPU, F0ZEB0_DICPU, F0ZEG8_DICPU, F0ZEX7_DICPU, F0ZF16_DICPU, F0ZG93_DICPU, F0ZJ56_DICPU, rab21, F0ZJK9_DICPU, F0ZJQ0_DICPU, F0ZK63_DICPU, F0ZK84_DICPU, F0ZLJ6_DICPU, F0ZMV1_DICPU, F0ZN35_DICPU, F0ZP96_DICPU, F0ZPK2_DICPU, F0ZPR8_DICPU, F0ZRS8_DICPU, F0ZTP7_DICPU, F0ZUQ3_DICPU, F0ZUR5_DICPU, F0ZUZ8_DICPU, F0ZV74_DICPU, F0ZWU0_DICPU, F0ZXL9_DICPU, F0ZXV4_DICPU, F0ZY71_DICPU, F0ZY90_DICPU, F0ZYE9_DICPU, F0ZZ14_DICPU, F0ZZG2_DICPU, F0ZZM8_DICPU, F1A029_DICPU, F1A0H4_DICPU, F1A0X4_DICPU, F1A1C9_DICPU, F1A1E4_DICPU, F1A1E7_DICPU, F1A1F8_DICPU, F1A1I3_DICPU, F1A1X3_DICPU, F1A2F1_DICPU, F1A3J5_DICPU, F1A4N4_DICPU, F1A4R2_DICPU, F1A4T9_DICPU, F1A503_DICPU, F1A5E5_DICPU, F1A5P4_DICPU, F1A5T2_DICPU
Inositol phosphate metabolism, and Synthesis of PIPs in the nucleus: F0Z7E7_DICPU, F0Z8E7_DICPU, F0Z941_DICPU, F0ZAF9_DICPU, F0ZAX6_DICPU, F0ZBZ5_DICPU, F0ZEB0_DICPU, F0ZEG8_DICPU, F0ZEX7_DICPU, F0ZF16_DICPU, F0ZG93_DICPU, F0ZJ56_DICPU, F0ZJK9_DICPU, F0ZK63_DICPU, F0ZK84_DICPU, F0ZLJ6_DICPU, F0ZMV1_DICPU, F0ZN35_DICPU, F0ZP96_DICPU, F0ZPK2_DICPU, F0ZPR8_DICPU, F0ZRS8_DICPU, F0ZTP7_DICPU, F0ZUQ3_DICPU, F0ZUR5_DICPU, F0ZUZ8_DICPU, F0ZWU0_DICPU, F0ZXL9_DICPU, F0ZXV4_DICPU, F0ZY90_DICPU, F0ZZ14_DICPU, F0ZZG2_DICPU, F0ZZM8_DICPU, F1A029_DICPU, F1A0H4_DICPU, F1A0X4_DICPU, F1A1C9_DICPU, F1A1E4_DICPU, F1A1E7_DICPU, F1A1F8_DICPU, F1A1I3_DICPU, F1A1X3_DICPU, F1A2F1_DICPU, F1A3J5_DICPU, F1A4N4_DICPU, F1A4R2_DICPU, F1A4T9_DICPU, F1A503_DICPU, F1A5E5_DICPU, F1A5P4_DICPU, F1A5T2_DICPU
Inositol phosphate metabolism: F0Z7E7_DICPU, F0Z941_DICPU, F0ZAF9_DICPU, F0ZAX6_DICPU, F0ZBZ5_DICPU, F0ZEG8_DICPU, F0ZEX7_DICPU, F0ZF16_DICPU, F0ZG93_DICPU, F0ZJ56_DICPU, F0ZK63_DICPU, F0ZK84_DICPU, F0ZLJ6_DICPU, F0ZMV1_DICPU, F0ZN35_DICPU, F0ZP96_DICPU, F0ZPR8_DICPU, F0ZRS8_DICPU, F0ZTP7_DICPU, F0ZUQ3_DICPU, F0ZUR5_DICPU, F0ZUZ8_DICPU, F0ZWU0_DICPU, F0ZXV4_DICPU, F0ZY90_DICPU, F0ZZG2_DICPU, F0ZZM8_DICPU, F1A029_DICPU, F1A0H4_DICPU, F1A0X4_DICPU, F1A1C9_DICPU, F1A1E4_DICPU, F1A1E7_DICPU, F1A1F8_DICPU, F1A1I3_DICPU, F1A1X3_DICPU, F1A2F1_DICPU, F1A3J5_DICPU, F1A4R2_DICPU, F1A4T9_DICPU, F1A503_DICPU, F1A5E5_DICPU, F1A5P4_DICPU, F1A5T2_DICPU
Inositol phosphate metabolism: F0Z7E7_DICPU, F0Z941_DICPU, F0ZAF9_DICPU, F0ZAX6_DICPU, F0ZBZ5_DICPU, F0ZEG8_DICPU, F0ZEX7_DICPU, F0ZJ56_DICPU, F0ZK63_DICPU, F0ZK84_DICPU, F0ZLJ6_DICPU, F0ZMV1_DICPU, F0ZN35_DICPU, F0ZP96_DICPU, F0ZPR8_DICPU, F0ZRS8_DICPU, F0ZTP7_DICPU, F0ZUQ3_DICPU, F0ZUR5_DICPU, F0ZUZ8_DICPU, F0ZWU0_DICPU, F0ZXV4_DICPU, F0ZY90_DICPU, F0ZZG2_DICPU, F0ZZM8_DICPU, F1A029_DICPU, F1A0H4_DICPU, F1A0X4_DICPU, F1A1C9_DICPU, F1A1E7_DICPU, F1A1X3_DICPU, F1A2F1_DICPU, F1A4R2_DICPU, F1A4T9_DICPU, F1A503_DICPU, F1A5P4_DICPU, F1A5T2_DICPU
Inositol phosphate metabolism: F0Z7E7_DICPU, F0Z941_DICPU, F0ZAF9_DICPU, F0ZAX6_DICPU, F0ZBZ5_DICPU, F0ZEX7_DICPU, F0ZJ56_DICPU, F0ZK63_DICPU, F0ZK84_DICPU, F0ZLJ6_DICPU, F0ZMV1_DICPU, F0ZN35_DICPU, F0ZP96_DICPU, F0ZRS8_DICPU, F0ZTP7_DICPU, F0ZUQ3_DICPU, F0ZUR5_DICPU, F0ZUZ8_DICPU, F0ZWU0_DICPU, F0ZY90_DICPU, F0ZZG2_DICPU, F0ZZM8_DICPU, F1A029_DICPU, F1A0H4_DICPU, F1A0X4_DICPU, F1A1X3_DICPU, F1A4R2_DICPU, F1A4T9_DICPU, F1A5P4_DICPU, F1A5T2_DICPU
Inositol phosphate metabolism: F0Z7E7_DICPU, F0Z941_DICPU, F0ZAX6_DICPU, F0ZEX7_DICPU, F0ZJ56_DICPU, F0ZK63_DICPU, F0ZK84_DICPU, F0ZLJ6_DICPU, F0ZMV1_DICPU, F0ZN35_DICPU, F0ZP96_DICPU, F0ZRS8_DICPU, F0ZTP7_DICPU, F0ZUQ3_DICPU, F0ZUR5_DICPU, F0ZUZ8_DICPU, F0ZWU0_DICPU, F0ZY90_DICPU, F0ZZM8_DICPU, F1A029_DICPU, F1A0H4_DICPU, F1A0X4_DICPU, F1A4R2_DICPU, F1A5P4_DICPU, F1A5T2_DICPU
Phosphatidylinositol 3-kinase signaling, and Antigen activates B Cell Receptor (BCR) leading to generation of second messengers: F0Z7E7_DICPU, F0Z941_DICPU, F0ZEX7_DICPU, F0ZK84_DICPU, F0ZP96_DICPU, F0ZUQ3_DICPU, F0ZUR5_DICPU, F0ZUZ8_DICPU, F0ZWU0_DICPU, F0ZZM8_DICPU, F1A029_DICPU, F1A4R2_DICPU
PI3-kinase family, Ras-binding domain: F0Z7E7_DICPU, F0ZEX7_DICPU, F0ZP96_DICPU, F0ZUR5_DICPU, F0ZZM8_DICPU
1-phosphatidylinositol 4-kinase activity, and SAC domain: F0ZJ56_DICPU, F0ZK63_DICPU, F0ZLJ6_DICPU, F0ZMV1_DICPU, F1A0H4_DICPU, F1A0X4_DICPU, F1A5T2_DICPU
Myotubularin family, and Myotubularin-related protein 14: F0ZEG8_DICPU, F0ZPR8_DICPU, F0ZXV4_DICPU, F1A1C9_DICPU, F1A1E7_DICPU, F1A2F1_DICPU
1-phosphatidylinositol 4-kinase activity, and Protein localization to plasma membrane: F0ZF16_DICPU, F0ZG93_DICPU, F1A1E4_DICPU, F1A1I3_DICPU, F1A3J5_DICPU
p38MAPK events, and Positive regulation of Ras protein signal transduction: F0Z8T8_DICPU, rasD, F0ZDI2_DICPU, F0ZJQ4_DICPU, rsmB, rasG, F0ZY22_DICPU, F1A042_DICPU, F1A0X6_DICPU, F1A281_DICPU, F1A2K6_DICPU
Myotubularin family, and Quinoprotein amine dehydrogenase, beta chain-like: rab21, F0ZJQ0_DICPU, F0ZV74_DICPU, F0ZY71_DICPU, F0ZYE9_DICPU
Cyclase regulator activity, and Regulation of receptor signaling pathway via STAT: F0ZDI2_DICPU, F0ZJQ4_DICPU, rasG, F0ZY22_DICPU, F1A281_DICPU
Mixed, incl. Chemorepellent activity, and Synthesis of PIPs at the late endosome membrane: F0Z798_DICPU, F0Z8Z2_DICPU, F0Z9A5_DICPU, F0ZAB3_DICPU, F0ZD07_DICPU, F0ZFN9_DICPU, F0ZG48_DICPU, F0ZIG6_DICPU, F0ZIQ5_DICPU, F0ZKD7_DICPU, F0ZKX0_DICPU, F0ZLG1_DICPU, F0ZM99_DICPU, F0ZNE4_DICPU, F0ZNL7_DICPU, F0ZPK3_DICPU, F0ZQL2_DICPU, F0ZRP0_DICPU, F0ZRP6_DICPU, F0ZRQ1_DICPU, F0ZRQ5_DICPU, F0ZSH1_DICPU, F0ZTQ7_DICPU, F1A302_DICPU, F1A5R7_DICPU
Mixed, incl. Lamellar body, and 1-phosphatidylinositol-3-phosphate 5-kinase activity: F0Z8Z2_DICPU, F0ZAB3_DICPU, F0ZFN9_DICPU, F0ZG48_DICPU, F0ZKD7_DICPU, F0ZM99_DICPU, F0ZNE4_DICPU, F0ZPK3_DICPU, F0ZRP0_DICPU, F0ZRP6_DICPU, F0ZRQ1_DICPU, F0ZRQ5_DICPU, F0ZSH1_DICPU, F1A5R7_DICPU
Lamellar body, and APOBEC/CMP deaminase, zinc-binding: F0ZFN9_DICPU, F0ZKD7_DICPU, F0ZRP0_DICPU, F0ZRP6_DICPU, F0ZRQ5_DICPU
1-phosphatidylinositol-3-phosphate 5-kinase activity, and Vacuolar 14 Fab1-binding region: F0Z8Z2_DICPU, F0ZNE4_DICPU, F0ZRQ1_DICPU, F0ZSH1_DICPU, F1A5R7_DICPU
Mixed, incl. Chemorepellent activity, and Rho GTPase-activating protein 1-5: F0Z798_DICPU, F0Z9A5_DICPU, F0ZD07_DICPU, F0ZIG6_DICPU, F0ZIQ5_DICPU, F0ZKX0_DICPU, F0ZLG1_DICPU, F0ZNL7_DICPU, F0ZQL2_DICPU, F0ZTQ7_DICPU, F1A302_DICPU
Mixed, incl. Chemorepellent activity, and Rho GTPase-activating protein 1-5: F0ZD07_DICPU, F0ZIG6_DICPU, F0ZKX0_DICPU, F0ZLG1_DICPU, F0ZTQ7_DICPU, F1A302_DICPU
PhoPQ-activated pathogenicity-related protein, and Cell wall macromolecule catabolic process: F0Z798_DICPU, F0Z9A5_DICPU, F0ZIQ5_DICPU, F0ZNL7_DICPU, F0ZQL2_DICPU
Mixed, incl. Endosomal Sorting Complex Required For Transport (ESCRT), and WASH complex: F0Z7I9_DICPU, F0Z7S4_DICPU, F0Z814_DICPU, F0Z828_DICPU, F0Z8S7_DICPU, F0Z945_DICPU, F0Z9B7_DICPU, F0Z9H9_DICPU, F0Z9K4_DICPU, F0ZBX0_DICPU, F0ZC76_DICPU, F0ZD79_DICPU, F0ZDD1_DICPU, F0ZDD5_DICPU, F0ZDL6_DICPU, F0ZEA4_DICPU, F0ZEB6_DICPU, F0ZES8_DICPU, F0ZFP6_DICPU, F0ZFS7_DICPU, F0ZIN4_DICPU, F0ZJ09_DICPU, F0ZJJ2_DICPU, F0ZJL3_DICPU, F0ZLA5_DICPU, F0ZLL5_DICPU, F0ZM27_DICPU, F0ZMI8_DICPU, F0ZMX7_DICPU, F0ZNR1_DICPU, F0ZNU9_DICPU, F0ZPA3_DICPU, F0ZPI0_DICPU, F0ZPI4_DICPU, F0ZPN3_DICPU, F0ZPY0_DICPU, F0ZQ12_DICPU, F0ZR75_DICPU, F0ZSM5_DICPU, F0ZSU9_DICPU, F0ZSV0_DICPU, F0ZSZ1_DICPU, F0ZTA2_DICPU, F0ZTJ6_DICPU, F0ZUJ5_DICPU, F0ZWH4_DICPU, F0ZZA4_DICPU, F0ZZN4_DICPU, F1A1A7_DICPU, F1A1P9_DICPU, F1A216_DICPU, F1A2S9_DICPU, F1A3F9_DICPU, F1A3K9_DICPU, F1A3Q3_DICPU, F1A3R0_DICPU, F1A3U8_DICPU, F1A3Y1_DICPU, F1A4E6_DICPU, F1A680_DICPU
Mixed, incl. Endosomal Sorting Complex Required For Transport (ESCRT), and WASH complex: F0Z7S4_DICPU, F0Z814_DICPU, F0Z828_DICPU, F0Z8S7_DICPU, F0Z9B7_DICPU, F0Z9H9_DICPU, F0Z9K4_DICPU, F0ZBX0_DICPU, F0ZC76_DICPU, F0ZD79_DICPU, F0ZDD1_DICPU, F0ZDD5_DICPU, F0ZDL6_DICPU, F0ZEA4_DICPU, F0ZEB6_DICPU, F0ZES8_DICPU, F0ZFP6_DICPU, F0ZFS7_DICPU, F0ZIN4_DICPU, F0ZJ09_DICPU, F0ZJJ2_DICPU, F0ZJL3_DICPU, F0ZLA5_DICPU, F0ZM27_DICPU, F0ZMI8_DICPU, F0ZMX7_DICPU, F0ZNR1_DICPU, F0ZPA3_DICPU, F0ZPI0_DICPU, F0ZPN3_DICPU, F0ZPY0_DICPU, F0ZQ12_DICPU, F0ZR75_DICPU, F0ZSU9_DICPU, F0ZSV0_DICPU, F0ZSZ1_DICPU, F0ZTA2_DICPU, F0ZTJ6_DICPU, F0ZUJ5_DICPU, F0ZWH4_DICPU, F0ZZA4_DICPU, F0ZZN4_DICPU, F1A1A7_DICPU, F1A1P9_DICPU, F1A216_DICPU, F1A2S9_DICPU, F1A3F9_DICPU, F1A3K9_DICPU, F1A3Q3_DICPU, F1A3R0_DICPU, F1A3U8_DICPU, F1A3Y1_DICPU, F1A4E6_DICPU, F1A680_DICPU
Mixed, incl. Endosomal Sorting Complex Required For Transport (ESCRT), and BRO1 domain: F0Z828_DICPU, F0Z9B7_DICPU, F0Z9H9_DICPU, F0Z9K4_DICPU, F0ZBX0_DICPU, F0ZD79_DICPU, F0ZDD1_DICPU, F0ZDL6_DICPU, F0ZEB6_DICPU, F0ZFP6_DICPU, F0ZFS7_DICPU, F0ZJJ2_DICPU, F0ZLA5_DICPU, F0ZM27_DICPU, F0ZMI8_DICPU, F0ZPA3_DICPU, F0ZPI0_DICPU, F0ZPY0_DICPU, F0ZQ12_DICPU, F0ZR75_DICPU, F0ZSU9_DICPU, F0ZSV0_DICPU, F0ZSZ1_DICPU, F0ZTJ6_DICPU, F0ZUJ5_DICPU, F0ZZA4_DICPU, F1A1A7_DICPU, F1A1P9_DICPU, F1A216_DICPU, F1A2S9_DICPU, F1A3F9_DICPU, F1A3R0_DICPU, F1A3U8_DICPU, F1A4E6_DICPU
Endosomal Sorting Complex Required For Transport (ESCRT), and BRO1 domain: F0Z9H9_DICPU, F0Z9K4_DICPU, F0ZBX0_DICPU, F0ZD79_DICPU, F0ZDD1_DICPU, F0ZDL6_DICPU, F0ZEB6_DICPU, F0ZFP6_DICPU, F0ZFS7_DICPU, F0ZJJ2_DICPU, F0ZLA5_DICPU, F0ZM27_DICPU, F0ZMI8_DICPU, F0ZPI0_DICPU, F0ZPY0_DICPU, F0ZR75_DICPU, F0ZSU9_DICPU, F0ZSV0_DICPU, F0ZTJ6_DICPU, F0ZUJ5_DICPU, F0ZZA4_DICPU, F1A1A7_DICPU, F1A216_DICPU, F1A2S9_DICPU, F1A3F9_DICPU, F1A3R0_DICPU, F1A3U8_DICPU, F1A4E6_DICPU
Endosomal Sorting Complex Required For Transport (ESCRT), and BRO1 domain: F0Z9H9_DICPU, F0Z9K4_DICPU, F0ZBX0_DICPU, F0ZD79_DICPU, F0ZDD1_DICPU, F0ZDL6_DICPU, F0ZFP6_DICPU, F0ZFS7_DICPU, F0ZJJ2_DICPU, F0ZLA5_DICPU, F0ZM27_DICPU, F0ZPI0_DICPU, F0ZPY0_DICPU, F0ZSU9_DICPU, F0ZSV0_DICPU, F0ZTJ6_DICPU, F0ZUJ5_DICPU, F1A1A7_DICPU, F1A216_DICPU, F1A2S9_DICPU, F1A3F9_DICPU, F1A3U8_DICPU, F1A4E6_DICPU
ESCRT complex, and MIT domain: F0Z9H9_DICPU, F0Z9K4_DICPU, F0ZBX0_DICPU, F0ZDL6_DICPU, F0ZFP6_DICPU, F0ZJJ2_DICPU, F0ZLA5_DICPU, F0ZM27_DICPU, F0ZPI0_DICPU, F0ZPY0_DICPU, F0ZSU9_DICPU, F0ZSV0_DICPU, F0ZTJ6_DICPU, F1A1A7_DICPU, F1A216_DICPU, F1A2S9_DICPU, F1A3F9_DICPU, F1A3U8_DICPU
ESCRT complex: F0Z9H9_DICPU, F0Z9K4_DICPU, F0ZFP6_DICPU, F0ZJJ2_DICPU, F0ZLA5_DICPU, F0ZPI0_DICPU, F0ZTJ6_DICPU, F1A1A7_DICPU, F1A216_DICPU, F1A3F9_DICPU, F1A3U8_DICPU
Ubiquitin-dependent protein catabolic process via the multivesicular body sorting pathway: F0Z9K4_DICPU, F0ZJJ2_DICPU, F0ZTJ6_DICPU, F1A1A7_DICPU, F1A216_DICPU, F1A3F9_DICPU
ESCRT III complex: F0Z9H9_DICPU, F0ZFP6_DICPU, F0ZLA5_DICPU, F0ZPI0_DICPU, F1A3U8_DICPU
Multivesicular body, and Regulator of Vps4 activity in the MVB pathway: F0ZBX0_DICPU, F0ZDL6_DICPU, F0ZM27_DICPU, F0ZSU9_DICPU, F0ZSV0_DICPU
Mixed, incl. Deoxyribonuclease, TatD-related, conserved site, and Microtubule Interacting and Trafficking molecule domain: F0Z9B7_DICPU, F0ZPA3_DICPU, F0ZQ12_DICPU, F0ZSZ1_DICPU, F1A1P9_DICPU
Mixed, incl. WASH complex, and Retromer complex: F0Z7S4_DICPU, F0Z814_DICPU, F0Z8S7_DICPU, F0ZC76_DICPU, F0ZDD5_DICPU, F0ZEA4_DICPU, F0ZES8_DICPU, F0ZIN4_DICPU, F0ZJ09_DICPU, F0ZJL3_DICPU, F0ZMX7_DICPU, F0ZNR1_DICPU, F0ZPN3_DICPU, F0ZTA2_DICPU, F0ZWH4_DICPU, F0ZZN4_DICPU, F1A3K9_DICPU, F1A3Q3_DICPU, F1A3Y1_DICPU, F1A680_DICPU
WASH complex, and Retromer complex: F0Z7S4_DICPU, F0Z814_DICPU, F0ZDD5_DICPU, F0ZEA4_DICPU, F0ZES8_DICPU, F0ZIN4_DICPU, F0ZMX7_DICPU, F0ZNR1_DICPU, F1A3K9_DICPU, F1A3Q3_DICPU, F1A680_DICPU
Retromer complex: F0ZDD5_DICPU, F0ZES8_DICPU, F0ZMX7_DICPU, F0ZNR1_DICPU, F1A680_DICPU
Mixed, incl. Behavior, and Spartin-like: F0Z8S7_DICPU, F0ZC76_DICPU, F0ZJ09_DICPU, F0ZPN3_DICPU, F0ZTA2_DICPU, F0ZZN4_DICPU
Mixed, incl. Munc13 homology 1, and Protein teg/CotR-like: F0Z7I9_DICPU, F0Z945_DICPU, F0ZLL5_DICPU, F0ZNU9_DICPU, F0ZPI4_DICPU, F0ZSM5_DICPU
